One subsystem of Path2Models BMID000000141455, a genome-scale metabolic model of Apis mellifera: 23 reactions and 38 genes.
The model assigns no subsystems; reactions are grouped by the KEGG pathway of their KEGG reaction, so a group may be only a fragment of its pathway. Arrows are two-way because the pipeline did not curate directions.

1. Succinate:CoA ligase (ADP-forming), EC 6.2.1.4, 6.2.1.5
   ADP + phosphate + succinyl-CoA(5-) <=> CoA + succinate(2-) + ATP  (intracellular)
   Genes: Scsalpha1 or ScsbetaA

2. Succinate:(acceptor) oxidoreductase, EC 1.3.5.1, 1.3.99.1
   H(+) + succinate(2-) + FAD <=> H(+) + FADH2 + fumarate(2-)  (intracellular)
   Genes: LOC409549 or SdhA or SdhB or SdhD

3. (S)-malate hydro-lyase (fumarate-forming), EC 4.2.1.2
   H2O + fumarate(2-) <=> (S)-malate  (intracellular)
   Genes: LOC724321

4. (S)-malate:NAD+ oxidoreductase, EC 1.1.1.299, 1.1.1.37, 1.1.1.38
   H(+) + NADH(2-) + oxaloacetate <=> NAD(+) + (S)-malate  (intracellular)
   Genes: Mdh2 or Mdh1 or 552575 or LOC726838

5. 5-methyltetrahydrofolate:NAD+ oxidoreductase, EC 1.5.1.20
   H(+) + NADH(2-) + (6R)-5,10-methylenetetrahydrofolate <=> 5-methyltetrahydrofolate(2-) + NAD(+)  (intracellular)
   Genes: LOC100578936

6. isocitrate hydro-lyase (cis-aconitate-forming), EC 4.2.1.3
   H2O + cis-aconitate(3-) <=> isocitrate(3-)  (intracellular)
   Genes: LOC408446 or LOC409485

7. Isocitrate:NADP+ oxidoreductase (decarboxylating), EC 1.1.1.42
   CO(2) + 2-oxoglutarate + NADPH <=> NADP(+) + isocitrate(3-)  (intracellular)
   Genes: Idh or Idh3a or Idh3g or Idh3b

8. 3-oxopropanoate:NADP+ oxidoreductase (CoA-malonylating), EC 1.2.1.-, 1.2.1.18, 1.2.1.75
   H(+) + malonyl-CoA(5-) + NADPH <=> CoA + 3-oxopropanoate + NADP(+)  (intracellular)
   Genes: LOC409736

9. 5,10-methylenetetrahydrofolate:NADP+ oxidoreductase, EC 1.5.1.5
   (6R)-5,10-methylenetetrahydrofolate + NADP(+) <=> (6R)-5,10-methenyltetrahydrofolate + NADPH  (intracellular)
   Genes: pug

10. 5,10-Methenyltetrahydrofolate 5-hydrolase (decyclizing), EC 3.5.4.9, 6.3.4.3
   H2O + (6R)-5,10-methenyltetrahydrofolate <=> H(+) + 10-formyltetrahydrofolate(2-)  (intracellular)
   Genes: pug

11. Formate:tetrahydrofolate ligase (ADP-forming), EC 3.5.4.9, 6.3.4.3
   ATP + formate + (6S)-5,6,7,8-tetrahydrofolate <=> 10-formyltetrahydrofolate(2-) + ADP + phosphate  (intracellular)
   Genes: pug or LOC412467

12. citrate hydro-lyase (cis-aconitate-forming), EC 4.2.1.3, 4.2.1.4
   H2O + cis-aconitate(3-) <=> citrate  (intracellular)
   Genes: LOC408446 or LOC409485

13. acetyl-CoA:oxaloacetate C-acetyltransferase [(pro-S)-carboxymethyl-forming, ADP-phosphorylating], EC 2.3.3.8, 4.1.3.6
   CoA + citrate + ATP <=> acetyl-CoA(4-) + oxaloacetate + ADP + phosphate  (intracellular)
   Genes: ATPCL or kdn

14. Acetate:CoA ligase (AMP-forming), EC 6.2.1.1
   diphosphate(3-) + AMP + acetyl-CoA(4-) <=> CoA + acetate + ATP  (intracellular)
   Genes: AcCoAS

15. Acetyl-CoA:acetyl-CoA C-acetyltransferase, EC 2.3.1.16, 2.3.1.9
   CoA + acetoacetyl-CoA(4-) <=> 2 acetyl-CoA(4-)  (intracellular)
   Genes: Acat1

16. Acetyl-CoA:carbon-dioxide ligase (ADP-forming), EC 6.4.1.2
   H(+) + malonyl-CoA(5-) + ADP + phosphate <=> acetyl-CoA(4-) + ATP + bicarbonate  (intracellular)
   Genes: ACC

17. Pyruvate:carbon-dioxide ligase (ADP-forming), EC 6.4.1.1
   pyruvate + ATP + bicarbonate <=> H(+) + oxaloacetate + ADP + phosphate  (intracellular)
   Genes: PCB

18. phosphate:oxaloacetate carboxy-lyase (adding phosphate;phosphoenolpyruvate-forming), EC 4.1.1.31
   H(+) + oxaloacetate + phosphate <=> CO(2) + H2O + phosphoenolpyruvate  (intracellular)
   Genes: LOC412843

19. pyruvate:ferredoxin 2-oxidoreductase (CoA-acetylating), EC 1.2.7.-, 1.2.7.1
   H(+) + CO(2) + reduced ferredoxin + acetyl-CoA(4-) <=> CoA + oxidized ferredoxin + pyruvate  (intracellular)
   Genes: Pdhb or LOC412522 or LOC551039 or LOC551103 or LOC551631

20. 2-oxoglutarate:ferredoxin oxidoreductase (decarboxylating), EC 1.2.7.3
   2 H(+) + CO(2) + 2 reduced ferredoxin + succinyl-CoA(5-) <=> CoA + 2 oxidized ferredoxin + 2-oxoglutarate  (intracellular)
   Genes: Nc73EF or LOC409155 or LOC551039

21. ATP:pyruvate,water phosphotransferase, EC 2.7.9.2
   H2O + pyruvate + ATP <=> 2 H(+) + AMP + phosphoenolpyruvate + phosphate  (intracellular)
   Genes: LOC552007

22. (S)-3-Hydroxybutanoyl-CoA hydro-lyase, EC 4.2.1.-, 4.2.1.116, 4.2.1.17, 4.2.1.55
   H2O + crotonoyl-CoA(4-) <=> (S)-3-hydroxybutanoyl-CoA(4-)  (intracellular)
   Genes: Echs1 or Mtpalpha

23. 3-Hydroxypropionyl-CoA hydro-lyase, EC 4.2.1.116, 4.2.1.17
   H2O + acryloyl-CoA(4-) <=> 3-hydroxypropanoyl-CoA(4-)  (intracellular)
   Genes: Echs1 or Mtpalpha

Genes: AcCoAS, Scsalpha1, ScsbetaA, ATPCL, kdn, LOC724321, LOC408446, LOC409485, Mdh2, Mdh1, 552575, LOC726838, PCB, Echs1, Mtpalpha, Acat1, Idh, Idh3a, Idh3g, Idh3b, ACC, LOC409736, LOC100578936, pug, LOC412467, Pdhb, LOC412522, LOC551039, LOC551103, LOC551631, LOC412843, LOC552007, Nc73EF, LOC409155, LOC409549, SdhA, SdhB, SdhD

Subsystem: Carbon fixation pathways in prokaryotes